Organism: Pontibacter flavimaris. Proteins placed by automatic annotation (unreviewed entries).

Sub-pathway: sulfite from sulfate
Step 2 of 3: adenylyl-sulfate kinase (EC 2.7.1.25). Genes: cysC (A3841_16010, A0A1Q5PC95), cysC (A3841_19180, A0A1Q5PDW5)
  adenosine 5'-phosphosulfate + ATP = 3'-phosphoadenylyl sulfate + ADP + H(+) [RHEA:24152]

Pathway: hydrogen sulfide biosynthesis (sulfur metabolism) in Pontibacter flavimaris.
